Organism: Lotus japonicus
Source: MapMan bin assignment (PLAZA 5.0)

Genes assigned to this bin (2):
- Lj2g0024206
- Lj4g0018292

MapMan bin: RNA processing > mRNA silencing > miRNA pathway > pri-miRNA recruitment factor (STV1)
Identifier: 16.9.2.3
Parent bin: RNA processing > mRNA silencing > miRNA pathway
